Glycosylphosphatidylinositol-anchor biosynthesis in Streptomyces aquilus

Class: Glycolipid biosynthesis. Proteins placed by automatic annotation (unreviewed entries).

Other members. Genes: EJC51_11700 (A0A3Q9BU73), EJC51_30455 (A0A3Q9C3M3), EJC51_26310 (A0A3S9IGE2)
